L-lysine biosynthesis via DAP pathway in Clostridium uliginosum

Class: Amino-acid biosynthesis. Proteins placed by automatic annotation (unreviewed entries).

Sub-pathway: (S)-tetrahydrodipicolinate from L-aspartate
Step 1 of 4: aspartate kinase (EC 2.7.2.4). Genes: SAMN05421842_108119 (A0A1I1LNF2), SAMN05421842_1356 (A0A1I1RKI3)
  L-aspartate + ATP = 4-phospho-L-aspartate + ADP [RHEA:23776]
Step 2 of 4: aspartate-semialdehyde dehydrogenase (EC 1.2.1.11). Genes: asd (SAMN05421842_10536, A0A1I1K455)
  L-aspartate 4-semialdehyde + phosphate + NADP(+) = 4-phospho-L-aspartate + NADPH + H(+) [RHEA:24284]
Step 3 of 4: 4-hydroxy-tetrahydrodipicolinate synthase (EC 4.3.3.7). Genes: dapA (SAMN05421842_10537, A0A1I1K2H4), dapA (SAMN05421842_11872, A0A1I1PAN6)
  L-aspartate 4-semialdehyde + pyruvate = (2S,4S)-4-hydroxy-2,3,4,5-tetrahydrodipicolinate + H2O + H(+) [RHEA:34171]
Step 4 of 4: 4-hydroxy-tetrahydrodipicolinate reductase (EC 1.17.1.8). Genes: dapB (SAMN05421842_10538, A0A1I1K2B2)
  (S)-2,3,4,5-tetrahydrodipicolinate + NADP(+) + H2O = (2S,4S)-4-hydroxy-2,3,4,5-tetrahydrodipicolinate + NADPH + H(+) [RHEA:35331]
  (S)-2,3,4,5-tetrahydrodipicolinate + NAD(+) + H2O = (2S,4S)-4-hydroxy-2,3,4,5-tetrahydrodipicolinate + NADH + H(+) [RHEA:35323]

Sub-pathway: LL-2,6-diaminopimelate from (S)-tetrahydrodipicolinate (acetylase route)
Step 1 of 3: tetrahydrodipicolinate N-acetyltransferase (EC 2.3.1.89). Genes: dapH (SAMN05421842_10546, A0A1I1K339)
  (S)-2,3,4,5-tetrahydrodipicolinate + acetyl-CoA + H2O = L-2-acetamido-6-oxoheptanedioate + CoA [RHEA:13085]

Sub-pathway: DL-2,6-diaminopimelate from LL-2,6-diaminopimelate
Step 1 of 1: diaminopimelate epimerase (EC 5.1.1.7). Genes: dapF (SAMN05421842_11526, A0A1I1NFG5)
  (2S,6S)-2,6-diaminopimelate = meso-2,6-diaminopimelate [RHEA:15393]

Sub-pathway: L-lysine from DL-2,6-diaminopimelate
Step 1 of 1: diaminopimelate decarboxylase (EC 4.1.1.20). Genes: lysA (SAMN05421842_11926, A0A1I1PS71)
  meso-2,6-diaminopimelate + H(+) = L-lysine + CO2 [RHEA:15101]
